Isopentenyl diphosphate biosynthesis via mevalonate pathway in Pelagirhabdus alkalitolerans

Class: Isoprenoid biosynthesis. Proteins placed by automatic annotation (unreviewed entries).

Other members. Genes: SAMN05421734_105112 (A0A1G6JQ77), SAMN05421734_105114 (A0A1G6JQE4)
